Organism: Aphanomyces euteiches. Proteins placed by automatic annotation (unreviewed entries).

Other members. Genes: Ae201684_006997 (A0A6G0X9U6)

Pathway: pyridoxal 5'-phosphate salvage (cofactor metabolism) in Aphanomyces euteiches.
